A KEGG organism pathway
Organism: Apteryx mantelli mantelli (North Island brown kiwi) (Eukaryotes > Animals > Birds > Palaeognathae)
Projected from a reference pathway through KEGG orthologs, so not all of it need apply to this organism.

Interactions and regulation (reference wiring, genes placed by orthology)
* Key: -> activation, -| inhibition, => induced expression, =| repressed expression, --- binding, -+- dissociation, ..> indirect effect, -/- lost interaction, ... state change.
* Calcium cation -> CALML4/CALM2/CALM1
* CALML4/CALM2/CALM1 -> MYLK4 group (MYLK4, MYLK3, MYLK2, MYLK, 106495651 [MYLK])
* MYLK4 group -> MYL6/MYL9 (phosphorylation)
* AGT -> AGTR1
* AGTR1 -> GNA11/106495031 [GNAQ]; GNA12/GNA13
* GNA11/106495031 [GNAQ] -> PLA2G12B group (PLA2G12B, PLA2G10, PLA2G1B, PLA2G12A, PLA2G3, PLA2G4F, PLA2G4E, PLA2G4A, PLA2G6, 106490609 [PLA2G], 106493419 [PLA2G], 106493421 [PLA2G], 106498104 [PLA2G4], 106498106 [PLA2G4], 106498151 [PLA2G4], 106498152 [PLA2G4], 106498170 [PLA2G4], 106498182 [PLA2G4], 106498213 [PLA2G4]); PLCB4/PLCB1/PLCB2
* PLA2G12B group -> Arachidonate
* PLCB4/PLCB1/PLCB2 -> D-myo-Inositol 1,4,5-trisphosphate; Diacylglycerol
* D-myo-Inositol 1,4,5-trisphosphate -> ITPR1/ITPR3/106488657 [ITPR2]
* Diacylglycerol -> PRKCA group (PRKCA, PRKCB, PRKCD, PRKCE, PRKCH, PRKCQ)
* PRKCA group -> BRAF/RAF1
* BRAF/RAF1 -> MAP2K1/MAP2K2 (phosphorylation)
* MAP2K1/MAP2K2 -> MAPK1 (phosphorylation)
* MAPK1 -> CALD1 (phosphorylation)
* GNA12/GNA13 -> AVPR1A/106482787 [AVPR1B]; ARHGEF12
* AVPR1A/106482787 [AVPR1B] -> GNA11/106495031 [GNAQ]
* ARHGEF12 -> RHOA
* RHOA -> ROCK1/ROCK2
* ROCK1/ROCK2 -| PPP1CC group (PPP1CC, PPP1CB, PPP1R12A, PPP1R12B, 106495808 [PPP1C])
* PPP1CC group -| MYL6/MYL9 (dephosphorylation)
* L-Noradrenaline -> ADRA1A/ADRA1B/ADRA1D
* ADRA1A/ADRA1B/ADRA1D -> GNA11/106495031 [GNAQ]; GNA12/GNA13
* 20-HETE -| KCNMA1 group (KCNMA1, KCNU1, KCNMB2, 106486092 [KCNMB1])
* the complex of MYL6/MYL9 + MYH11/MYH9/MYH10 --- ACTA2
* EDN1/EDN2 -> EDNRA
* EDNRA -> GNA11/106495031 [GNAQ]; GNA12/GNA13
* 106491727 [AVP] -> AVPR1A/106482787 [AVPR1B]
* Adenosine -> ADORA2A/ADORA2B
* ADORA2A/ADORA2B -> 106492804 [GNAS]
* 106492804 [GNAS] -> ADCY1 group (ADCY1, ADCY2, ADCY5, ADCY7, ADCY8, ADCY9)
* ADCY1 group -> 3',5'-Cyclic AMP
* 3',5'-Cyclic AMP -> PRKACB
* PRKACB -> KCNMA1 group
* PRKACB -| MYLK4 group; ITPR1/ITPR3/106488657 [ITPR2]
* CALCB -> CALCRL group (CALCRL, RAMP2, RAMP3, 106491773 [RAMP1])
* CALCRL group -> 106492804 [GNAS]
* ADM -> CALCRL group
* 14,15-EET/11,12-EET/8,9-EET -> KCNMA1 group
* the complex of MYH11/MYH9/MYH10 + MYL6/MYL9 -+- ACTA2
* NPPC/106497205 [NPPC] -> NPR2
* Nitric oxide -> GUCY1A3 group (GUCY1A3, GUCY1B3, 106485845 [GUCY1B], 106485871 [GUCY1B])
* GUCY1A3 group -> 3',5'-Cyclic GMP
* MRVI1 -| ITPR1/ITPR3/106488657 [ITPR2]

Genes
* ADRA1A (106494221): adrenoceptor alpha 1A [K04135]
* ADRA1B (106493600): adrenoceptor alpha 1B [K04136]
* ADRA1D (106492720): adrenoceptor alpha 1D [K04137]
* AGT (106487365): angiotensinogen [K09821]
* AGTR1 (106485864): angiotensin II receptor type 1 [K04166]
* EDN1 (106482527): endothelin 1 [K16366]
* EDN2 (106484708): endothelin 2 [K16367]
* EDNRA (106492012): endothelin receptor type A [K04197]
* 106491727: neurophysin 2-like [K05242]
* AVPR1A (106488142): arginine vasopressin receptor 1A [K04226]
* 106482787: vasopressin V1b receptor-like [K04227]
* 106495031: guanine nucleotide-binding protein G(q) subunit alpha-like [K04634]
* GNA11 (106486396): G protein subunit alpha 11 [K04635]
* PLA2G12B (106498586): phospholipase A2 group XIIB [K01047; EC 3.1.1.4]
* 106490609: group 10 secretory phospholipase A2-like [K01047; EC 3.1.1.4]
* PLA2G10 (106482628): phospholipase A2 group X [K01047; EC 3.1.1.4]
* PLA2G1B (106486263): phospholipase A2 group IB [K01047; EC 3.1.1.4]
* PLA2G12A (106491836): phospholipase A2 group XIIA [K01047; EC 3.1.1.4]
* PLA2G3 (106487418): phospholipase A2 group III [K01047; EC 3.1.1.4]
* 106493419: group IID secretory phospholipase A2-like [K01047; EC 3.1.1.4]
* 106493421: phospholipase A2, membrane associated-like [K01047; EC 3.1.1.4]
* 106498104: cytosolic phospholipase A2 zeta-like [K16342; EC 3.1.1.4]
* 106498106: cytosolic phospholipase A2 epsilon-like [K16342; EC 3.1.1.4]
* 106498151: cytosolic phospholipase A2 epsilon-like [K16342; EC 3.1.1.4]
* 106498152: cytosolic phospholipase A2 epsilon-like [K16342; EC 3.1.1.4]
* PLA2G4F (106498154): phospholipase A2 group IVF [K16342; EC 3.1.1.4]
* 106498170: cytosolic phospholipase A2 epsilon-like [K16342; EC 3.1.1.4]
* PLA2G4E (106498179): phospholipase A2 group IVE [K16342; EC 3.1.1.4]
* 106498182: cytosolic phospholipase A2 epsilon-like [K16342; EC 3.1.1.4]
* 106498213: cytosolic phospholipase A2 beta-like [K16342; EC 3.1.1.4]
* PLA2G4A (106486026): phospholipase A2 group IVA [K16342; EC 3.1.1.4]
* PLA2G6 (106488934): phospholipase A2 group VI [K16343; EC 3.1.1.4]
* KCNMA1 (106498905): potassium calcium-activated channel subfamily M alpha 1 [K04936]
* KCNU1 (106498824): potassium calcium-activated channel subfamily U member 1 [K05274]
* 106486092: putative calcium-activated potassium channel subunit beta [K04937]
* KCNMB2 (106482246): potassium calcium-activated channel subfamily M regulatory beta subunit 2 [K04938]
* CACNA1C (106488364): calcium voltage-gated channel subunit alpha1 C [K04850]
* CACNA1D (106488627): calcium voltage-gated channel subunit alpha1 D [K04851]
* CACNA1F (106493905): calcium voltage-gated channel subunit alpha1 F [K04853]
* CACNA1S (106500235): calcium voltage-gated channel subunit alpha1 S [K04857]
* CALML4 (106485365): calmodulin like 4 [K02183]
* CALM2 (106485452): calmodulin 2 [K02183]
* CALM1 (106482920): calmodulin 1 [K02183]
* 106495651: myosin light chain kinase, smooth muscle-like [K00907; EC 2.7.11.18]
* MYLK4 (106482002): myosin light chain kinase family member 4 [K00907; EC 2.7.11.18]
* MYLK3 (106483357): myosin light chain kinase 3 [K00907; EC 2.7.11.18]
* MYLK2 (106497378): myosin light chain kinase 2 [K00907; EC 2.7.11.18]
* MYLK (106499178): myosin light chain kinase [K00907; EC 2.7.11.18]
* MYL6 (106482123): myosin light chain 6 [K12751]
* MYL9 (106499912): myosin light chain 9 [K12755]
* MYH11 (106482581): myosin heavy chain 11 [K10352]
* MYH9 (106488543): myosin heavy chain 9 [K10352]
* MYH10 (106493188): myosin heavy chain 10 [K10352]
* PLCB4 (106490470): phospholipase C beta 4 [K05858; EC 3.1.4.11]
* PLCB1 (106490480): phospholipase C beta 1 [K05858; EC 3.1.4.11]
* PLCB2 (106486714): phospholipase C beta 2 [K05858; EC 3.1.4.11]
* ITPR1 (106489801): inositol 1,4,5-trisphosphate receptor type 1 [K04958]
* 106488657: inositol 1,4,5-trisphosphate receptor type 2 [K04959]
* ITPR3 (106496749): inositol 1,4,5-trisphosphate receptor type 3 [K04960]
* PRKCA (106493092): protein kinase C alpha [K02677; EC 2.7.11.13]
* PRKCB (106486190): protein kinase C beta [K19662; EC 2.7.11.13]
* PRKCD (106485957): protein kinase C delta [K06068; EC 2.7.11.13]
* PRKCE (106485510): protein kinase C epsilon [K18050; EC 2.7.11.13]
* PRKCH (106483103): protein kinase C eta [K18051; EC 2.7.11.13]
* PRKCQ (106484941): protein kinase C theta [K18052; EC 2.7.11.13]
* BRAF (106488842): B-Raf proto-oncogene, serine/threonine kinase [K04365; EC 2.7.11.1]
* RAF1 (106488826): Raf-1 proto-oncogene, serine/threonine kinase [K04366; EC 2.7.11.1]
* MAP2K1 (106487663): mitogen-activated protein kinase kinase 1 [K04368; EC 2.7.12.2]
* MAP2K2 (106492199): mitogen-activated protein kinase kinase 2 [K04369; EC 2.7.12.2]
* MAPK1 (106486864): mitogen-activated protein kinase 1 [K04371; EC 2.7.11.24]
* CALD1 (106488656): caldesmon 1 [K12327]
* ACTA2 (106487836): actin, alpha 2, smooth muscle, aorta [K12313]
* PPP1CC (106495691): protein phosphatase 1 catalytic subunit gamma [K06269; EC 3.1.3.16]
* 106495808: serine/threonine-protein phosphatase alpha-3 isoform-like [K06269; EC 3.1.3.16]
* PPP1CB (106485498): protein phosphatase 1 catalytic subunit beta [K06269; EC 3.1.3.16]
* PPP1R12A (106488611): protein phosphatase 1 regulatory subunit 12A [K06270]
* PPP1R12B (106500257): protein phosphatase 1 regulatory subunit 12B [K12329]
* GNA12 (106483939): G protein subunit alpha 12 [K04346]
* GNA13 (106493143): G protein subunit alpha 13 [K04639]
* ARHGEF12 (106487853): Rho guanine nucleotide exchange factor 12 [K07532]
* RHOA (106491145): ras homolog family member A [K04513]
* ROCK1 (106484740): Rho associated coiled-coil containing protein kinase 1 [K04514; EC 2.7.11.39]
* ROCK2 (106494758): Rho associated coiled-coil containing protein kinase 2 [K17388; EC 2.7.11.39]
* ADORA2A (106486321): adenosine A2a receptor [K04266]
* ADORA2B (106493737): adenosine A2b receptor [K04267]
* CALCB (106497031): calcitonin related polypeptide beta [K12332]
* ADM (106497021): adrenomedullin [K12333]
* CALCRL (106499251): calcitonin receptor like receptor [K04577]
* 106491773: receptor activity-modifying protein 1-like [K08447]
* RAMP2 (106491771): receptor activity modifying protein 2 [K08448]
* RAMP3 (106492832): receptor activity modifying protein 3 [K08449]
* 106492804: guanine nucleotide-binding protein G(s) subunit alpha [K04632]
* ADCY1 (106492856): adenylate cyclase 1 [K08041; EC 4.6.1.1]
* ADCY2 (106492356): adenylate cyclase 2 [K08042; EC 4.6.1.1]
* ADCY5 (106499045): adenylate cyclase 5 [K08045; EC 4.6.1.1]
* ADCY7 (106483289): adenylate cyclase 7 [K08047; EC 4.6.1.1]
* ADCY8 (106496221): adenylate cyclase 8 [K08048; EC 4.6.1.1]
* ADCY9 (106482327): adenylate cyclase 9 [K08049; EC 4.6.1.1]
* PRKACB (106499821): protein kinase cAMP-activated catalytic subunit beta [K04345; EC 2.7.11.11]
* 106482469: natriuretic peptides A [K12334]
* NPPC (106482476): natriuretic peptide C [K12336]
* 106497205: C-type natriuretic peptide 2-like [K12336]
* NPR2 (106493342): natriuretic peptide receptor 2 [K12324; EC 4.6.1.2]
* MRVI1 (106497113): murine retrovirus integration site 1 homolog [K12337]
* GUCY1A3 (106492053): guanylate cyclase 1 soluble subunit alpha [K12318; EC 4.6.1.2]
* 106485845: guanylate cyclase soluble subunit beta-2-like [K12319; EC 4.6.1.2]
* GUCY1B3 (106492070): guanylate cyclase 1 soluble subunit beta [K12319; EC 4.6.1.2]
* 106485871: guanylate cyclase soluble subunit beta-2-like [K12319; EC 4.6.1.2]

This pathway is Vascular smooth muscle contraction - Apteryx mantelli mantelli (North Island brown kiwi).
KEGG pathway aam04270
Class: Organismal Systems > Circulatory system
